Pathway: Monobactam biosynthesis - Kluyveromyces marxianus
KEGG pathway kmx00261
Organism: Kluyveromyces marxianus (Eukaryotes > Fungi > Ascomycetes > Saccharomycetes)
Projected from a reference pathway through KEGG orthologs, so not all of it need apply to this organism.
Class: Metabolism > Biosynthesis of other secondary metabolites

Monobactams are beta-lactam antibiotics containing a monocyclic beta-lactam nucleus, which is structurally different from penicillin and cephalosporin core structures with another fused ring. This diagram shows biosynthesis of nocardicin A, a naturally occurring monobactam, via the pentapeptide formed by condensation of L-4-hydroxyphenylglycine (L-pHPG), L-arginine and L-serine. Other naturally occurring monobactams are also shown but the biosynthetic pathway is not yet fully characterized. Sulfazecin and other 3-aminomonobactamic acid derivatives are derived from serine or threonine, and tabtoxinine-beta-lactam is a phytotoxin. Aztreonam, a synthetic monobactam originally isolated as SQ 26,180 from Chromobacterium violaceum, is the first clinically used monobactam.

Reactions:
- L-Aspartate => 4-Phospho-L-aspartate. ATP + L-Aspartate <=> ADP + 4-Phospho-L-aspartate (R00480, EC 2.7.2.4). Catalysed by aspartate kinase: HOM3 (KLMA_40342).
- Sulfate => Adenylyl sulfate. ATP + Sulfate <=> Diphosphate + Adenylyl sulfate (R00529, EC 2.7.7.4). Catalysed by sulfate adenylyltransferase: MET3 (KLMA_80061).

Other genes on the map:
- HOM2 (KLMA_50503): aspartate-semialdehyde dehydrogenase [K00133; EC 1.2.1.11]
